Organism: Trichinella zimbabwensis. Proteins placed by automatic annotation (unreviewed entries).

Sub-pathway: UDP-alpha-D-glucuronate from UDP-alpha-D-glucose
Step 1 of 1: UDP-glucose 6-dehydrogenase (EC 1.1.1.22). Genes: UGDH (T11_2750, A0A0V1HMK3)
  UDP-alpha-D-glucose + 2 NAD(+) + H2O = UDP-alpha-D-glucuronate + 2 NADH + 3 H(+) [RHEA:23596]

Pathway: UDP-alpha-D-glucuronate biosynthesis (nucleotide-sugar biosynthesis) in Trichinella zimbabwensis.
